Cofactor and Prosthetic Group Biosynthesis in Methanobacterium formicicum
Subsystem of KBase model GCF_000762265.1, a genome-scale metabolic model of Methanobacterium formicicum. It holds 5 reactions and 3 genes.
The model file names no subsystems; reactions are grouped by the subsystem or pathway that their identifiers have in BiGG, VMH, KEGG or MetaCyc, so a group may be only a fragment of its pathway.

reaction | equation | compartment | EC | gene rule | PMID
thiazole phosphate synthesis | ATP + L-Tyrosine + L-Cysteine + 1-deoxy-D-xylulose5-phosphate => H2O + CO2 + PPi + AMP + L-Alanine + 2 H+ + 4-Methyl-5--2-phosphoethyl-thiazole + 4-Hydroxy-benzylalcohol | cytosol | - | nifS [BRM9_RS06840] and BRM9_RS11570 | -
Cobalt-precorrin-2 C(20)-methyltransferase | S-Adenosyl-L-methionine + 2 H+ + Cobalt-precorrin 2 <=> S-Adenosyl-homocysteine + Cobalt-precorrin 3 | cytosol | 2.1.1.151 | cobI [BRM9_RS11760] | -
protoporphyrinogen oxidase (anaerobic) | 3 Fumarate + ProtoporphyrinogenIX => 3 Succinate + Protoporphyrin | cytosol | 1.3.3.4 | - | -
S-adenosylmethione:2-demethylmenaquinone methyltransferase | S-Adenosyl-L-methionine + 2-Demethylmenaquinone 8 => S-Adenosyl-homocysteine + H+ + Menaquinone 8 | cytosol | - | - | -
4-amino-2-methyl-5-phosphomethylpyrimidine synthetase | H2O + NAD + AIR => NADH + 2 Formate + 4 H+ + 4-Amino-5-phosphomethyl-2-methylpyrimidine | cytosol | - | - | -

Genes: nifS, BRM9_RS11570, cobI